# Lipid metabolism > glycerolipid biosynthesis > phosphatidate

Organism: Actinidia chinensis
Source: MapMan bin assignment (PLAZA 5.0)

Lipid metabolism > glycerolipid biosynthesis > phosphatidate > plastidial phosphatidate biosynthesis (5):
Actinidia01317, Actinidia13645, Actinidia27193, Actinidia29340, Actinidia38318

Lipid metabolism > glycerolipid biosynthesis > phosphatidate > endoplasmic reticulum phosphatidate biosynthesis (20):
- Actinidia06279
- Actinidia18009
- Actinidia09358
- Actinidia13770
- Actinidia20561
- Actinidia23671
- Actinidia15300
- Actinidia13773
- Actinidia09303
- Actinidia36046
- Actinidia39203
- Actinidia20284
- Actinidia02932
- Actinidia26336
- Actinidia17828
- Actinidia10037
- Actinidia19435
- Actinidia06899
- Actinidia32018
- Actinidia12699

Lipid metabolism > glycerolipid biosynthesis > phosphatidate > mitochondrial lysophosphatidate biosynthesis (2):
- Actinidia17920
- Actinidia21377

Lipid metabolism > glycerolipid biosynthesis > phosphatidate > diacylglycerol kinase (9):
Actinidia30492 Actinidia20057 Actinidia06599 Actinidia12467 Actinidia35028 Actinidia24019 Actinidia08018 Actinidia19006 Actinidia04114

Lipid metabolism > glycerolipid biosynthesis > phosphatidate > lyso-glycerophospholipid acyltransferase (1):
Actinidia17133

Identifier: 5.2.1
Parent bin: Lipid metabolism > glycerolipid biosynthesis
Child terms with annotated genes: Lipid metabolism > glycerolipid biosynthesis > phosphatidate > plastidial phosphatidate biosynthesis (5); Lipid metabolism > glycerolipid biosynthesis > phosphatidate > endoplasmic reticulum phosphatidate biosynthesis (20); Lipid metabolism > glycerolipid biosynthesis > phosphatidate > mitochondrial lysophosphatidate biosynthesis (2); Lipid metabolism > glycerolipid biosynthesis > phosphatidate > diacylglycerol kinase (9); Lipid metabolism > glycerolipid biosynthesis > phosphatidate > lyso-glycerophospholipid acyltransferase (1)
